L-methionine biosynthesis via de novo pathway in Aureimonas fodinaquatilis

Class: Amino-acid biosynthesis. Proteins placed by automatic annotation (unreviewed entries).

Sub-pathway: L-homocysteine from O-succinyl-L-homoserine
Step 1 of 1. Genes: metZ (FPY71_04890, A0A5B0E3T2)
  O-succinyl-L-homoserine + hydrogen sulfide = L-homocysteine + succinate [RHEA:27826]

Sub-pathway: L-homoserine from L-aspartate
Step 1 of 3: aspartate kinase (EC 2.7.2.4). Genes: FPY71_14975 (A0A5B0DSZ0)
  L-aspartate + ATP = 4-phospho-L-aspartate + ADP [RHEA:23776]
Step 2 of 3: aspartate-semialdehyde dehydrogenase (EC 1.2.1.11). Genes: asd (FPY71_12590, A0A5B0DTW9)
  L-aspartate 4-semialdehyde + phosphate + NADP(+) = 4-phospho-L-aspartate + NADPH + H(+) [RHEA:24284]

Sub-pathway: L-methionine from L-homocysteine (MetE route)
Step 1 of 1: 5-methyltetrahydropteroyltriglutamate--homocysteine S-methyltransferase (EC 2.1.1.14). Genes: metE (FPY71_13990, A0A5B0DWP8)
  5-methyltetrahydropteroyltri-L-glutamate + L-homocysteine = tetrahydropteroyltri-L-glutamate + L-methionine [RHEA:21196]

Sub-pathway: L-methionine from L-homocysteine (MetH route)
Step 1 of 1: methionine synthase (EC 2.1.1.13). Genes: metH (FPY71_03915, A0A5B0E4C6)
  (6S)-5-methyl-5,6,7,8-tetrahydrofolate + L-homocysteine = (6S)-5,6,7,8-tetrahydrofolate + L-methionine [RHEA:11172]

Sub-pathway: O-acetyl-L-homoserine from L-homoserine
Step 1 of 1: homoserine O-acetyltransferase (EC 2.3.1.31). Genes: metXA (FPY71_00160, A0A5B0E0W1)
  L-homoserine + acetyl-CoA = O-acetyl-L-homoserine + CoA [RHEA:13701]

Not placed at a step:
Other members. Genes: FPY71_09635 (A0A5B0DXJ6), FPY71_03195 (A0A5B0E1Y5)
